A KEGG organism pathway
Organism: Streptomyces violaceus (Prokaryotes > Bacteria > Actinomycetota > Streptomyces)
The steps and any description are KEGG's general ones. This genome's genes are matched to them by orthology.

[Reactions]
  UDP-glucose => UDP-glucuronate. UDP-glucose + H2O + 2 NAD+ <=> UDP-glucuronate + 2 NADH + 2 H+ (R00286, EC 1.1.1.22). Catalysed by UDPglucose 6-dehydrogenase: RI060_25525, RI060_03310.
  beta-D-Glucuronoside => D-Glucuronate. H2O + beta-D-Glucuronoside <=> D-Glucuronate + Alcohol (R01478, EC 3.2.1.31). Catalysed by beta-glucuronidase: RI060_39270.
  L-Gulonate <=> L-Gulono-1,4-lactone. L-Gulono-1,4-lactone + H2O <=> L-Gulonate (R02933, EC 3.1.1.17). Catalysed by gluconolactonase: RI060_24215.
  L-Galactose => L-Galactono-1,4-lactone. L-Galactose + NAD+ <=> L-Galactono-1,4-lactone + NADH + H+ (R07675, EC 1.1.1.122). Catalysed by D-threo-aldose 1-dehydrogenase: RI060_04235.
  D-Glucuronolactone <=> D-Glucarate. D-Glucuronolactone + NAD+ + 2 H2O <=> D-Glucarate + NADH + H+ (R02957, EC 1.2.1.3). Catalysed by aldehyde dehydrogenase (NAD+): RI060_15115, RI060_18435, RI060_30060, RI060_33875, RI060_39640, RI060_03500.
  D-Glucarate <=> 5-Dehydro-4-deoxy-D-glucarate. D-Glucarate <=> 5-Dehydro-4-deoxy-D-glucarate + H2O (R02752, EC 4.2.1.40). Catalysed by glucarate dehydratase: RI060_12510, RI060_28390, RI060_37675.
  5-Dehydro-4-deoxy-D-glucarate <=> 2,5-Dioxopentanoate. 5-Dehydro-4-deoxy-D-glucarate <=> 2,5-Dioxopentanoate + H2O + CO2 (R02279, EC 4.2.1.41). Catalysed by 5-dehydro-4-deoxyglucarate dehydratase: RI060_28385, RI060_32775, RI060_37680.
  2,5-Dioxopentanoate <=> 2-Oxoglutarate. 2,5-Dioxopentanoate + NADP+ + H2O <=> 2-Oxoglutarate + NADPH + H+ (R00264, EC 1.2.1.3). Catalysed by aldehyde dehydrogenase (NAD+): RI060_15115, RI060_18435, RI060_30060, RI060_33875, RI060_39640, RI060_03500.
  5-Dehydro-4-deoxy-D-glucarate <=> 2-Hydroxy-3-oxopropanoate + Pyruvate. 5-Dehydro-4-deoxy-D-glucarate <=> Pyruvate + 2-Hydroxy-3-oxopropanoate (R02754, EC 4.1.2.20). Catalysed by 2-dehydro-3-deoxyglucarate aldolase: RI060_38435.
  2-Hydroxy-3-oxopropanoate + Pyruvate <=> 2-Dehydro-3-deoxy-D-glucarate (R03277, EC 4.1.2.20). Catalysed by 2-dehydro-3-deoxyglucarate aldolase: RI060_38435.
  D-Glucarate <=> 2-Dehydro-3-deoxy-D-glucarate. D-Glucarate <=> 2-Dehydro-3-deoxy-D-glucarate + H2O (R08056, EC 4.2.1.40). Catalysed by glucarate dehydratase: RI060_12510, RI060_28390, RI060_37675.
  D-Galacturonate => D-Galactaro-1,5-lactone. D-Galacturonate + NAD+ <=> D-Galactaro-1,5-lactone + NADH + H+ (R10841, EC 1.1.1.203). Catalysed by uronate dehydrogenase: RI060_32770.

This pathway is Ascorbate and aldarate metabolism - Streptomyces violaceus.
KEGG pathway sjn00053
Class: Metabolism > Carbohydrate metabolism
